Tricarboxylic acid cycle in Acinetobacter venetianus RAG-1 = CIP 110063

Class: Carbohydrate metabolism. Proteins placed by automatic annotation (unreviewed entries).

Sub-pathway: succinate from succinyl-CoA (ligase route)
Step 1 of 1: succinate--CoA ligase (ADP-forming) (EC 6.2.1.5); succinate--CoA ligase (GDP-forming) (EC 6.2.1.4). Genes: sucC (F959_00316, N8ZXT6), sucD (F959_00315, N9A3L3)
  succinate + ATP + CoA = succinyl-CoA + ADP + phosphate [RHEA:17661]
  GTP + succinate + CoA = succinyl-CoA + GDP + phosphate [RHEA:22120]

Sub-pathway: fumarate from succinate (eukaryal route)
Step 1 of 1: succinate dehydrogenase (EC 1.3.5.1). Genes: F959_00321 (N8ZXU0)
  a quinone + succinate = fumarate + a quinol [RHEA:40523]

Sub-pathway: (S)-malate from fumarate
Step 1 of 1: fumarate hydratase (EC 4.2.1.2). Genes: fumC (F959_01812, N8ZTB8)
  (S)-malate = fumarate + H2O [RHEA:12460]

Sub-pathway: oxaloacetate from (S)-malate (quinone route)
Step 1 of 1: malate dehydrogenase (quinone) (EC 1.1.5.4). Genes: mqo (F959_02908, N8ZX63)
  (S)-malate + a quinone = a quinol + oxaloacetate [RHEA:46012]

Sub-pathway: isocitrate from oxaloacetate
Step 1 of 2: citrate synthase (unknown stereospecificity) (EC 2.3.3.16); citrate (Si)-synthase (EC 2.3.3.1). Genes: F959_00324 (N8YP80)
  oxaloacetate + acetyl-CoA + H2O = citrate + CoA + H(+) [RHEA:16845]
Step 1 of 2: citrate synthase (unknown stereospecificity) (EC 2.3.3.16); citrate (Si)-synthase (EC 2.3.3.1); 2-methylcitrate synthase (EC 2.3.3.5). Genes: F959_03206 (N8ZVR5)
  oxaloacetate + acetyl-CoA + H2O = citrate + CoA + H(+) [RHEA:16845]
  propanoyl-CoA + oxaloacetate + H2O = (2S,3S)-2-methylcitrate + CoA + H(+) [RHEA:23780]
Step 2 of 2: aconitate hydratase (EC 4.2.1.3). Genes: F959_03039 (N8ZWA3)
  citrate = D-threo-isocitrate [RHEA:10336]
Step 2 of 2: aconitate hydratase (EC 4.2.1.3); 2-methylisocitrate dehydratase (EC 4.2.1.99). Genes: F959_02174 (N8YKZ4)
  citrate = D-threo-isocitrate [RHEA:10336]
  (2S,3R)-3-hydroxybutane-1,2,3-tricarboxylate = 2-methyl-cis-aconitate + H2O [RHEA:17941]

Not placed at a step:
Other members. Genes: F959_00322 (N9A4I4)
